Pyruvate metabolism in Bacteroides paurosaccharolyticus JCM 15092
Subsystem of EMBL GEMs Bacteroides paurosaccharolyticus JCM 15092, a genome-scale metabolic model of Bacteroides paurosaccharolyticus JCM 15092. It holds 7 reactions and 6 genes.
The model file names no subsystems; reactions are grouped by the subsystem or pathway that their identifiers have in BiGG, VMH, KEGG or MetaCyc, so a group may be only a fragment of its pathway.

- Acetate + ATP <-> Acetyl phosphate + ADP in the cytosol. Acetate kinase (EC 2.7.2.15), encoded by WP_024993489.1.
- Acetyl-CoA + Phosphate <-> Acetyl phosphate + Coenzyme A in the cytosol. Phosphotransacetylase (EC 2.3.1.8), encoded by WP_024992991.1.
- Acetol + H+ + Nicotinamide adenine dinucleotide phosphate - reduced -> (S)-Propane-1,2-diol + Nicotinamide adenine dinucleotide phosphate in the cytosol. Aldose reductase (acetol), no gene assigned.
- L-Lactate <-> D-Lactate in the cytosol. Lactate racemase (EC 5.1.2.1), no gene assigned.
- D-Lactate + Nicotinamide adenine dinucleotide <-> H+ + Nicotinamide adenine dinucleotide - reduced + Pyruvate in the cytosol. D-lactate dehydrogenase (EC 1.1.1.28), encoded by WP_024994551.1.
- Coenzyme A + Pyruvate -> Acetyl-CoA + Formate in the cytosol. Pyruvate formate lyase (EC 2.3.1.54), encoded by WP_024993492.1 or (WP_024993491.1 and WP_024993492.1).
- H+ + Oxaloacetate -> CO2 + Pyruvate in the cytosol. Oxaloacetate decarboxylase (EC 4.1.1.3), encoded by WP_024994560.1.